Thiamine diphosphate biosynthesis in Vanilla planifolia

Class: Cofactor biosynthesis. Proteins placed by automatic annotation (unreviewed entries).

Sub-pathway: thiamine diphosphate from thiamine
Step 1 of 1: thiamine diphosphokinase (EC 2.7.6.2). Genes: HPP92_013717 (A0A835UYW9)
  thiamine + ATP = thiamine diphosphate + AMP + H(+) [RHEA:11576]

Sub-pathway: thiamine phosphate from 4-amino-2-methyl-5-diphosphomethylpyrimidine and 4-methyl-5-(2-phosphoethyl)-thiazole
Step 1 of 1: thiamine phosphate synthase (EC 2.5.1.3); hydroxymethylpyrimidine kinase (EC 2.7.1.49). Genes: HPP92_011418 (A0A835QVN2)
  4-methyl-5-(2-phosphooxyethyl)-thiazole + 4-amino-2-methyl-5-(diphosphooxymethyl)pyrimidine + H(+) = thiamine phosphate + diphosphate [RHEA:22328]
  2-[(2R,5Z)-2-carboxy-4-methylthiazol-5(2H)-ylidene]ethyl phosphate + 4-amino-2-methyl-5-(diphosphooxymethyl)pyrimidine + 2 H(+) = thiamine phosphate + CO2 + diphosphate [RHEA:47844]
  2-(2-carboxy-4-methylthiazol-5-yl)ethyl phosphate + 4-amino-2-methyl-5-(diphosphooxymethyl)pyrimidine + 2 H(+) = thiamine phosphate + CO2 + diphosphate [RHEA:47848]
  4-amino-5-hydroxymethyl-2-methylpyrimidine + ATP = 4-amino-2-methyl-5-(phosphooxymethyl)pyrimidine + ADP + H(+) [RHEA:23096]
Step 1 of 1: thiamine phosphate synthase (EC 2.5.1.3). Genes: HPP92_027057 (A0A835PAL6)
  2-(2-carboxy-4-methylthiazol-5-yl)ethyl phosphate + 4-amino-2-methyl-5-(diphosphooxymethyl)pyrimidine + 2 H(+) = thiamine phosphate + CO2 + diphosphate [RHEA:47848]
  4-methyl-5-(2-phosphooxyethyl)-thiazole + 4-amino-2-methyl-5-(diphosphooxymethyl)pyrimidine + H(+) = thiamine phosphate + diphosphate [RHEA:22328]
  2-[(2R,5Z)-2-carboxy-4-methylthiazol-5(2H)-ylidene]ethyl phosphate + 4-amino-2-methyl-5-(diphosphooxymethyl)pyrimidine + 2 H(+) = thiamine phosphate + CO2 + diphosphate [RHEA:47844]
